Organism: Tistlia consotensis USBA 355. Proteins placed by automatic annotation (unreviewed entries).

Sub-pathway: CDP-diacylglycerol from sn-glycerol 3-phosphate
Step 3 of 3: phosphatidate cytidylyltransferase (EC 2.7.7.41). Genes: SAMN05428998_12961 (A0A1Y6CL73)
  a 1,2-diacyl-sn-glycero-3-phosphate + CTP + H(+) = a CDP-1,2-diacyl-sn-glycerol + diphosphate [RHEA:16229]

Pathway: CDP-diacylglycerol biosynthesis (phospholipid metabolism) in Tistlia consotensis USBA 355.
